Organism: Fischerella thermalis JSC-11. Proteins placed by automatic annotation (unreviewed entries).

Sub-pathway: L-serine from 3-phospho-D-glycerate
Step 1 of 3: phosphoglycerate dehydrogenase (EC 1.1.1.95); 2-oxoglutarate reductase (EC 1.1.1.399). Genes: FJSC11DRAFT_2488 (G6FUE1)
  (2R)-3-phosphoglycerate + NAD(+) = 3-phosphooxypyruvate + NADH + H(+) [RHEA:12641]
  (R)-2-hydroxyglutarate + NAD(+) = 2-oxoglutarate + NADH + H(+) [RHEA:49612]
Step 2 of 3: phosphoserine transaminase (EC 2.6.1.52). Genes: FJSC11DRAFT_1275 (G6FQX8)
  O-phospho-L-serine + 2-oxoglutarate = 3-phosphooxypyruvate + L-glutamate [RHEA:14329]

Pathway: L-serine biosynthesis (amino-acid biosynthesis) in Fischerella thermalis JSC-11.
